# Chloroalkane and chloroalkene degradation - Bacillus amyloliquefaciens XH7
KEGG pathway bxh00625
Organism: Bacillus amyloliquefaciens XH7 (Prokaryotes > Bacteria > Bacilli > Bacillus)
Projected from a reference pathway through KEGG orthologs, so not all of it need apply to this organism.
Class: Metabolism > Xenobiotics biodegradation and metabolism

Reactions:
  Chloroacetaldehyde => Chloroacetic acid. Chloroacetaldehyde + NAD+ + H2O <=> Chloroacetic acid + NADH + H+ (R05286, EC 1.2.1.3). Catalysed by aldehyde dehydrogenase (NAD+): dhaS (BAXH7_01527), aldX (BAXH7_04120).
  Chloroacetic acid => Glycolate. Chloroacetic acid + H2O <=> Glycolate + Hydrochloric acid (R05287, EC 3.8.1.2, 3.8.1.3). Catalysed by 2-haloacid dehalogenase: yfnB (BAXH7_00199); haloacetate dehalogenase: BAXH7_00550.
  trans-3-Chloro-2-propene-1-ol => trans-3-Chloroallyl aldehyde. trans-3-Chloro-2-propene-1-ol + NAD+ <=> trans-3-Chloroallyl aldehyde + NADH + H+ (R05233, EC 1.1.1.1). Catalysed by S-(hydroxymethyl)glutathione dehydrogenase / alcohol dehydrogenase: BAXH7_00314, adhB (BAXH7_00533); alcohol dehydrogenase, propanol-preferring: BAXH7_01690.
  trans-3-Chloroallyl aldehyde => trans-3-Chloroacrylic acid. trans-3-Chloroallyl aldehyde + H2O <=> trans-3-Chloroacrylic acid + 2 H+ (R05237, EC 1.2.1.3). Catalysed by aldehyde dehydrogenase (NAD+): dhaS, aldX.
  cis-3-Chloro-2-propene-1-ol => cis-3-Chloroallyl aldehyde. cis-3-Chloro-2-propene-1-ol + NAD+ <=> cis-3-Chloroallyl aldehyde + NADH + H+ (R05234, EC 1.1.1.1). Catalysed by S-(hydroxymethyl)glutathione dehydrogenase / alcohol dehydrogenase: BAXH7_00314, adhB; alcohol dehydrogenase, propanol-preferring: BAXH7_01690.
  cis-3-Chloroallyl aldehyde => cis-3-Chloroacrylic acid. cis-3-Chloroallyl aldehyde + H2O <=> cis-3-Chloroacrylic acid + 2 H+ (R05238, EC 1.2.1.3). Catalysed by aldehyde dehydrogenase (NAD+): dhaS, aldX.
